Tricarboxylic acid cycle in Pseudoalteromonas luteoviolacea DSM 6061

Class: Carbohydrate metabolism. Proteins placed by automatic annotation (unreviewed entries).

Sub-pathway: isocitrate from oxaloacetate
Step 1 of 2: citrate synthase (unknown stereospecificity) (EC 2.3.3.16); citrate (Si)-synthase (EC 2.3.3.1). Genes: gltA (N475_22295, A0A166VA81)
  oxaloacetate + acetyl-CoA + H2O = citrate + CoA + H(+) [RHEA:16845]
Step 1 of 2: citrate synthase (unknown stereospecificity) (EC 2.3.3.16); citrate (Si)-synthase (EC 2.3.3.1); 2-methylcitrate synthase (EC 2.3.3.5). Genes: N475_05385 (A0A166UAH3)
  oxaloacetate + acetyl-CoA + H2O = citrate + CoA + H(+) [RHEA:16845]
  propanoyl-CoA + oxaloacetate + H2O = (2S,3S)-2-methylcitrate + CoA + H(+) [RHEA:23780]
Step 2 of 2: aconitate hydratase (EC 4.2.1.3); 2-methylisocitrate dehydratase (EC 4.2.1.99). Genes: N475_23140 (A0A166UW76)
  citrate = D-threo-isocitrate [RHEA:10336]
  (2S,3R)-3-hydroxybutane-1,2,3-tricarboxylate = 2-methyl-cis-aconitate + H2O [RHEA:17941]

Sub-pathway: succinate from succinyl-CoA (ligase route)
Step 1 of 1: succinate--CoA ligase (ADP-forming) (EC 6.2.1.5); succinate--CoA ligase (GDP-forming) (EC 6.2.1.4). Genes: sucC (N475_22330, A0A161ZTP7), sucD (N475_22335, A0A166VAH2)
  succinate + ATP + CoA = succinyl-CoA + ADP + phosphate [RHEA:17661]
  GTP + succinate + CoA = succinyl-CoA + GDP + phosphate [RHEA:22120]

Sub-pathway: fumarate from succinate (eukaryal route)
Step 1 of 1: succinate dehydrogenase (EC 1.3.5.1). Genes: sdhA (N475_22310, A0A166VAB4)
  a quinone + succinate = fumarate + a quinol [RHEA:40523]

Sub-pathway: (S)-malate from fumarate
Step 1 of 1: fumarate hydratase (EC 4.2.1.2). Genes: fumC (N475_12470, A0A166XFW2)
  (S)-malate = fumarate + H2O [RHEA:12460]

Not placed at a step:
Other members. Genes: N475_24520 (A0A166UHX7), sdhD (N475_22305, A0A166VAA2)
